Organism: Musa acuminata
Source: MapMan bin assignment (PLAZA 5.0)

Genes assigned to this bin (4):
Ma05_g25080, Ma10_g30920, Ma06_g03530, Ma07_g21100

MapMan bin: RNA processing > mRNA silencing > miRNA pathway > DCL1-HYL1 miRNA biogenesis complex > component SERRATE
Identifier: 16.9.2.1.3
Parent bin: RNA processing > mRNA silencing > miRNA pathway > DCL1-HYL1 miRNA biogenesis complex
